D-ribose degradation in Rubrimonas cliftonensis

Class: Carbohydrate metabolism. Proteins placed by automatic annotation (unreviewed entries).

Sub-pathway: D-ribose 5-phosphate from beta-D-ribopyranose
Step 2 of 2: ribokinase (EC 2.7.1.15). Genes: rbsK (SAMN05444370_10715, A0A1H4CCV7)
  D-ribose + ATP = D-ribose 5-phosphate + ADP + H(+) [RHEA:13697]
